Pyrimidine catabolism in Pelomonas saccharophila DSM 654
Subsystem of AGORA2 Pelomonas saccharophila DSM 654, a genome-scale metabolic model of Pelomonas saccharophila DSM 654, version 2.01. It holds 13 reactions and 11 genes.
Reactions are grouped by the subsystem they have in other AGORA2 strains.

1. Dihydropyrimidinase (5, 6-Dihydrouracil) (DHPM1), EC 3.5.2.2
   5,6-dihydrouracil + Water => N-carbamoyl-beta-alaninate + proton  (cytoplasm)
   Genes: Pelomonas_saccharophila_DSM_654__.RAST.CDS.4667
   Rhea 16124; KEGG R02269; MetaNetX MNXR97432

2. Dihydropyrimidinase (Dihydrothymine) (DHPM2), EC 3.5.2.2
   5,6-dihydrothymine + Water => 3-Ureidoisobutyrate + proton  (cytoplasm)
   Genes: Pelomonas_saccharophila_DSM_654__.RAST.CDS.4667
   MetaNetX MNXR97433

3. Dihydrouracil Dehydrogenase (NADP) (DURAD), EC 1.3.1.2
   5,6-dihydrouracil + Nicotinamide adenine dinucleotide phosphate <=> proton + Nicotinamide adenine dinucleotide phosphate - reduced + uracil  (cytoplasm)
   Genes: Pelomonas_saccharophila_DSM_654__.RAST.CDS.4670
   Rhea 18096; KEGG R00978; MetaNetX MNXR97814

4. Dihydrothymin Dehydrogenase (NADP) (DURAD2), EC 1.3.1.2
   5,6-dihydrothymine + Nicotinamide adenine dinucleotide phosphate <=> proton + Nicotinamide adenine dinucleotide phosphate - reduced + Thymine  (cytoplasm)
   Genes: Pelomonas_saccharophila_DSM_654__.RAST.CDS.4670
   MetaNetX MNXR97815

5. Thymidine Phosphorylase (TMDPP), EC 2.4.2.2, 2.4.2.4
   hydrogenphosphate + Thymidine <=> 2-Deoxy-D-ribose 1-phosphate + Thymine  (cytoplasm)
   Genes: Pelomonas_saccharophila_DSM_654__.RAST.CDS.2962 or Pelomonas_saccharophila_DSM_654__.RAST.CDS.4878 or Pelomonas_saccharophila_DSM_654__.RAST.CDS.407 or Pelomonas_saccharophila_DSM_654__.RAST.CDS.2568
   KEGG R01570; MetaNetX MNXR104887

6. DUTP Diphosphatase (DUTPDP), EC 3.6.1.-, 3.6.1.23, 3.6.1.9
   dUTP + Water => dUMP + proton + Diphosphate  (cytoplasm)
   Genes: Pelomonas_saccharophila_DSM_654__.RAST.CDS.410
   Rhea 10251; KEGG R02100; MetaNetX MNXR97822

7. 5-Nucleotidase (dUMP) (NTD1), EC 3.1.3.5, 3.1.3.89
   dUMP + Water => Deoxyuridine + hydrogenphosphate  (cytoplasm)
   Genes: Pelomonas_saccharophila_DSM_654__.RAST.CDS.2042 or Pelomonas_saccharophila_DSM_654__.RAST.CDS.4005 or Pelomonas_saccharophila_DSM_654__.RAST.CDS.3828
   Rhea 29358; KEGG R02102; MetaNetX MNXR102028

8. 5-Nucleotidase (UMP) (NTD2), EC 3.1.3.5
   Water + UMP => hydrogenphosphate + Uridine  (cytoplasm)
   Genes: Pelomonas_saccharophila_DSM_654__.RAST.CDS.2042 or Pelomonas_saccharophila_DSM_654__.RAST.CDS.4005
   Rhea 29362; KEGG R00963; MetaNetX MNXR102032

9. 5-Nucleotidase (dCMP) (NTD3), EC 3.1.3.5, 3.1.3.89
   dCMP + Water => Deoxycytidine + hydrogenphosphate  (cytoplasm)
   Genes: Pelomonas_saccharophila_DSM_654__.RAST.CDS.2042 or Pelomonas_saccharophila_DSM_654__.RAST.CDS.4005
   Rhea 29366; KEGG R01664; MetaNetX MNXR102033

10. Deoxycytidine Deaminase (DCYTD), EC 3.5.4.5
   Deoxycytidine + Water + proton => Deoxyuridine + Ammonium  (cytoplasm)
   Genes: Pelomonas_saccharophila_DSM_654__.RAST.CDS.404
   Rhea 13436; KEGG R02485; MetaNetX MNXR97207

11. 5-Nucleotidase (CMP) (NTD4), EC 3.1.3.5, 3.1.3.91
   CMP + Water => Cytidine + hydrogenphosphate  (cytoplasm)
   Genes: Pelomonas_saccharophila_DSM_654__.RAST.CDS.2042 or Pelomonas_saccharophila_DSM_654__.RAST.CDS.4005
   Rhea 29370; KEGG R00511; MetaNetX MNXR102034

12. Cytidine Deaminase (CYTD), EC 3.5.4.5
   Cytidine + Water + proton => Ammonium + Uridine  (cytoplasm)
   Genes: Pelomonas_saccharophila_DSM_654__.RAST.CDS.404
   Rhea 16072; KEGG R01878; MetaNetX MNXR97039

13. 5-Nucleotidase (dTMP) (NTD5), EC 3.1.3.35, 3.1.3.5, 3.1.3.89
   dTMP + Water => hydrogenphosphate + Thymidine  (cytoplasm)
   Genes: Pelomonas_saccharophila_DSM_654__.RAST.CDS.4005 or Pelomonas_saccharophila_DSM_654__.RAST.CDS.2042
   Rhea 11083; KEGG R01569; MetaNetX MNXR102035